Pathway: Atrazine degradation - Streptomyces halobius
KEGG pathway shau00791
Organism: Streptomyces halobius (Prokaryotes > Bacteria > Actinomycetota > Streptomyces)
Genes are placed on KEGG's reference pathway by orthology. The organism may not use every step.
Only part of this genome's gene assignments is listed here.
Class: Metabolism > Xenobiotics biodegradation and metabolism

[Reactions]
- Urea => CO2. Urea + H2O <=> CO2 + 2 Ammonia (R00131, EC 3.5.1.5). Catalysed by urease subunit alpha: K9S39_14860.
- Urea => HCO3-. Urea + 2 H2O <=> HCO3- + 2 Ammonia (R13420, EC 3.5.1.5). Catalysed by urease subunit alpha: K9S39_14860.
